Organism: Antrostomus carolinensis. Proteins placed by automatic annotation (unreviewed entries).

Sub-pathway: L-cysteine from L-homocysteine and L-serine
Step 2 of 2: cystathionine gamma-lyase (EC 4.4.1.1); homocysteine desulfhydrase (EC 4.4.1.2). Genes: N321_03880 (A0A094K931)
  L,L-cystathionine + H2O = 2-oxobutanoate + L-cysteine + NH4(+) [RHEA:14005]
  L-homoserine = 2-oxobutanoate + NH4(+) [RHEA:24923]
  L-homocysteine + H2O = 2-oxobutanoate + hydrogen sulfide + NH4(+) + H(+) [RHEA:14501]
  L-cysteine + H2O = hydrogen sulfide + pyruvate + NH4(+) + H(+) [RHEA:24931]
  L-selenocystathionine + H2O = L-selenocysteine + 2-oxobutanoate + NH4(+) [RHEA:31151]

Pathway: L-cysteine biosynthesis (amino-acid biosynthesis) in Antrostomus carolinensis.
